A KEGG organism pathway
Organism: Shewanella sp. FDAARGOS_354 (Prokaryotes > Bacteria > other Gammaproteobacteria > Shewanella)
Projected from a reference pathway through KEGG orthologs, so not all of it need apply to this organism.

Reaction sequence 1:
Step 1: L-Tyrosine <=> 3-(4-Hydroxyphenyl)pyruvate. L-Tyrosine + 2-Oxoglutarate <=> 3-(4-Hydroxyphenyl)pyruvate + L-Glutamate (R00734, EC 2.6.1.1, 2.6.1.57, 2.6.1.9). Catalysed by aspartate aminotransferase: CEQ32_04880; histidinol-phosphate aminotransferase: CEQ32_05805; aromatic-amino-acid transaminase: CEQ32_04355.
Step 2: 3-(4-Hydroxyphenyl)pyruvate => Homogentisate. 3-(4-Hydroxyphenyl)pyruvate + Oxygen <=> Homogentisate + CO2 (R02521, EC 1.13.11.27). Catalysed by 4-hydroxyphenylpyruvate dioxygenase: hppD (CEQ32_06425).
Step 3: Homogentisate => 4-Maleylacetoacetate. Homogentisate + Oxygen <=> 4-Maleylacetoacetate (R02519, EC 1.13.11.5). Catalysed by homogentisate 1,2-dioxygenase: CEQ32_06420.
Step 4: 4-Maleylacetoacetate <=> 4-Fumarylacetoacetate (R03181, EC 5.2.1.2). Catalysed by maleylacetoacetate isomerase: maiA (CEQ32_07850).
Step 5: 4-Fumarylacetoacetate => Acetoacetate + Fumarate. Acetoacetate + Fumarate <=> 4-Fumarylacetoacetate + H2O (R01364, EC 3.7.1.2). Catalysed by fumarylacetoacetate (FAA) hydrolase: CEQ32_07855.

Further reactions:
- Succinate semialdehyde => Succinate. Succinate semialdehyde + NAD+ + H2O <=> Succinate + NADH + H+ (R00713, EC 1.2.1.16). Catalysed by succinate-semialdehyde dehydrogenase / glutarate-semialdehyde dehydrogenase: CEQ32_09565.
- Succinate semialdehyde => Succinate. Succinate semialdehyde + NADP+ + H2O <=> Succinate + NADPH + H+ (R00714, EC 1.2.1.16, 1.2.1.79). Catalysed by succinate-semialdehyde dehydrogenase / glutarate-semialdehyde dehydrogenase: CEQ32_09565.
- 3,4-Dihydroxyphenylethyleneglycol <=> 3,4-Dihydroxymandelaldehyde. 3,4-Dihydroxyphenylethyleneglycol + NAD+ <=> 3,4-Dihydroxymandelaldehyde + NADH + H+ (R04880, EC 1.1.1.1). Catalysed by S-(hydroxymethyl)glutathione dehydrogenase / alcohol dehydrogenase: CEQ32_03615; acetaldehyde dehydrogenase / alcohol dehydrogenase: CEQ32_06065; alcohol dehydrogenase: CEQ32_08685.

This pathway is Tyrosine metabolism - Shewanella sp. FDAARGOS_354.
KEGG pathway shf00350
Class: Metabolism > Amino acid metabolism

Modules complete in this genome:
- Tyrosine degradation, tyrosine => homogentisate (M00044)
